A KEGG organism pathway
Organism: Paraburkholderia edwinii (Prokaryotes > Bacteria > Betaproteobacteria > Paraburkholderia)
The steps and any description are KEGG's general ones. This genome's genes are matched to them by orthology.

Reaction sequence 1 (genes listed for only part of it):
Step 1: L-Leucine <=> 4-Methyl-2-oxopentanoate. L-Leucine + 2-Oxoglutarate <=> 4-Methyl-2-oxopentanoate + L-Glutamate (R01090, EC 2.6.1.42). Catalysed by branched-chain amino acid aminotransferase: KZJ38_20230.
Step 2: 4-Methyl-2-oxopentanoate + Enzyme N6-(lipoyl)lysine => [Dihydrolipoyllysine-residue (2-methylpropanoyl)transferase] S-(3-methylbutanoyl)dihydrolipoyllysine. Reaction R07601 then R07602. No gene is listed for this step.
Step 3: [Dihydrolipoyllysine-residue (2-methylpropanoyl)transferase] S-(3-methylbutanoyl)dihydrolipoyllysine => 3-Methylbutanoyl-CoA + Enzyme N6-(dihydrolipoyl)lysine. Reaction R04097. No gene is listed for this step.
Step 4: Enzyme N6-(dihydrolipoyl)lysine => Enzyme N6-(lipoyl)lysine. Enzyme N6-(dihydrolipoyl)lysine + NAD+ <=> Enzyme N6-(lipoyl)lysine + NADH + H+ (R07618, EC 1.8.1.4). Catalysed by dihydrolipoyl dehydrogenase: lpdA (KZJ38_09410), lpdA (KZJ38_14250), KZJ38_33225.
Step 5: From the product of step 3: 3-Methylbutanoyl-CoA => 3-Methylcrotonyl-CoA. 3-Methylbutanoyl-CoA + FAD <=> 3-Methylcrotonyl-CoA + FADH2 (R04095, EC 1.3.8.4, 1.3.8.7). Catalysed by acyl-CoA dehydrogenase: KZJ38_08445, KZJ38_29050; isovaleryl-CoA dehydrogenase: KZJ38_34800.
Step 6: 3-Methylcrotonyl-CoA => 3-Methylglutaconyl-CoA. ATP + 3-Methylcrotonyl-CoA + HCO3- <=> ADP + Orthophosphate + 3-Methylglutaconyl-CoA (R04138, EC 6.4.1.4). Catalysed by 3-methylcrotonyl-CoA carboxylase alpha subunit: KZJ38_34785; 3-methylcrotonyl-CoA carboxylase beta subunit: KZJ38_34795.
Step 7: 3-Methylglutaconyl-CoA <=> (S)-3-Hydroxy-3-methylglutaryl-CoA. (S)-3-Hydroxy-3-methylglutaryl-CoA <=> 3-Methylglutaconyl-CoA + H2O (R02085, EC 4.2.1.18). Catalysed by methylglutaconyl-CoA hydratase: KZJ38_34790.
Step 8: (S)-3-Hydroxy-3-methylglutaryl-CoA => Acetoacetate. (S)-3-Hydroxy-3-methylglutaryl-CoA <=> Acetyl-CoA + Acetoacetate (R01360, EC 4.1.3.4). Catalysed by hydroxymethylglutaryl-CoA lyase: KZJ38_00110, KZJ38_22500, KZJ38_33880.

Further reactions:
(R)-Methylmalonyl-CoA <=> Succinyl-CoA (R00833, EC 5.4.99.2). Catalysed by methylmalonyl-CoA mutase: scpA (KZJ38_18585).
(S)-2-Methylbutanoyl-CoA => 2-Methylbut-2-enoyl-CoA. (S)-2-Methylbutanoyl-CoA + Acceptor <=> 2-Methylbut-2-enoyl-CoA + Reduced acceptor (R03172, EC 1.3.8.1, 1.3.8.7). Catalysed by butyryl-CoA dehydrogenase: KZJ38_00040; acyl-CoA dehydrogenase: KZJ38_08445, KZJ38_29050.
2-Methylbut-2-enoyl-CoA => (2S,3S)-3-Hydroxy-2-methylbutanoyl-CoA. (2S,3S)-3-Hydroxy-2-methylbutanoyl-CoA <=> 2-Methylbut-2-enoyl-CoA + H2O (R04204, EC 4.2.1.17). Catalysed by enoyl-CoA hydratase: KZJ38_03770.
2-Methylacetoacetyl-CoA => Propanoyl-CoA + Acetyl-CoA. Propanoyl-CoA + Acetyl-CoA <=> CoA + 2-Methylacetoacetyl-CoA (R00927, EC 2.3.1.16). Catalysed by acetyl-CoA acyltransferase: KZJ38_20760.
Acetyl-CoA <=> Acetoacetyl-CoA. 2 Acetyl-CoA <=> CoA + Acetoacetyl-CoA (R00238, EC 2.3.1.16, 2.3.1.9). Catalysed by acetyl-CoA C-acetyltransferase: KZJ38_00030, KZJ38_10205, KZJ38_10240, KZJ38_26465; acetyl-CoA acyltransferase: KZJ38_20760.
2-Methylpropanoyl-CoA => 2-Methylprop-2-enoyl-CoA. 2-Methylpropanoyl-CoA + Acceptor <=> 2-Methylprop-2-enoyl-CoA + Reduced acceptor (R02661, EC 1.3.8.1, 1.3.8.7). Catalysed by butyryl-CoA dehydrogenase: KZJ38_00040; acyl-CoA dehydrogenase: KZJ38_08445, KZJ38_29050.
2-Methylprop-2-enoyl-CoA => (S)-3-Hydroxyisobutyryl-CoA. 2-Methylprop-2-enoyl-CoA + H2O <=> (S)-3-Hydroxyisobutyryl-CoA (R04224, EC 4.2.1.17). Catalysed by enoyl-CoA hydratase: KZJ38_03770.
(S)-3-Hydroxyisobutyrate <=> (S)-Methylmalonate semialdehyde. (S)-3-Hydroxyisobutyrate + NAD+ <=> (S)-Methylmalonate semialdehyde + NADH + H+ (R05066, EC 1.1.1.31). Catalysed by 3-hydroxyisobutyrate dehydrogenase: KZJ38_04955, mmsB (KZJ38_34425).
(S)-Methylmalonate semialdehyde => Methylmalonate. (S)-Methylmalonate semialdehyde + NAD+ + H2O <=> Methylmalonate + NADH + H+ (R03869, EC 1.2.1.3). Catalysed by aldehyde dehydrogenase (NAD+): KZJ38_04940, KZJ38_15370, KZJ38_22610, KZJ38_27330, KZJ38_29635, KZJ38_35100, KZJ38_13200.
3-Methylcrotonyl-CoA <=> 3-Hydroxyisovaleryl-CoA. 3-Hydroxyisovaleryl-CoA <=> 3-Methylcrotonyl-CoA + H2O (R04137, EC 4.2.1.17). Catalysed by enoyl-CoA hydratase: KZJ38_03770.
Acetoacetate <=> Acetoacetyl-CoA. Succinyl-CoA + Acetoacetate <=> Succinate + Acetoacetyl-CoA (R00410, EC 2.8.3.5). Catalysed by 3-oxoacid CoA-transferase subunit A: KZJ38_14820; 3-oxoacid CoA-transferase subunit B: KZJ38_14815.
L-Valine <=> 3-Methyl-2-oxobutanoic acid. L-Valine + 2-Oxoglutarate <=> 3-Methyl-2-oxobutanoic acid + L-Glutamate (R01214, EC 2.6.1.42). Catalysed by branched-chain amino acid aminotransferase: KZJ38_20230.
2-Methyl-3-oxopropanoate => Propanoyl-CoA. 2-Methyl-3-oxopropanoate + CoA + NAD+ <=> Propanoyl-CoA + CO2 + NADH + H+ (R00922, EC 1.2.1.27). Catalysed by malonate-semialdehyde dehydrogenase (acetylating) / methylmalonate-semialdehyde dehydrogenase: KZJ38_01500, KZJ38_23270, KZJ38_28705.
L-Isoleucine <=> (S)-3-Methyl-2-oxopentanoic acid. L-Isoleucine + 2-Oxoglutarate <=> (S)-3-Methyl-2-oxopentanoic acid + L-Glutamate (R02199, EC 2.6.1.42). Catalysed by branched-chain amino acid aminotransferase: KZJ38_20230.
L-3-Aminoisobutanoate <=> (S)-Methylmalonate semialdehyde. L-Alanine + (S)-Methylmalonate semialdehyde <=> Pyruvate + L-3-Aminoisobutanoate (R04187, EC 2.6.1.18). Catalysed by beta-alanine--pyruvate transaminase: KZJ38_15795.

This pathway is Valine, leucine and isoleucine degradation - Paraburkholderia edwinii.
KEGG pathway pew00280
Class: Metabolism > Amino acid metabolism
